L-valine degradation in Linderina pennispora

Class: Amino-acid degradation. Proteins placed by automatic annotation (unreviewed entries).

Member: 3-hydroxyisobutyrate dehydrogenase (EC 1.1.1.31). Genes: DL89DRAFT_273964 (A0A1Y1WHN1)
  3-hydroxy-2-methylpropanoate + NAD(+) = 2-methyl-3-oxopropanoate + NADH + H(+) [RHEA:17681]
